folate polyglutamylation II

Organism: Zea mays CML69
Source: MaizeGDB_E2P2_CML69 E2P2 pathway table (computationally predicted pathway/genome database)

Reactions in order:
1. a tetrahydrofolate + n-1 H2O => 5,6,7,8-tetrahydrofolate + n-1 L-glutamate (EC 3.4.19.9; RXN-3741)
   enzyme: folate gamma-glutamyl hydrolase, encoded by Zm00020ab142180, Zm00020ab201940, Zm00020ab270200, Zm00020ab336350, Zm00020ab358270, Zm00020ab378030
   follows step 2
2. a folylpolyglutamate(n) + L-glutamate + ATP => a folylpolyglutamate(n) + phosphate + ADP (EC 6.3.2.17; RXN-3742)
   enzyme: tetrahydrofolate synthase, encoded by Zm00020ab044970, Zm00020ab410170

Genes (8): Zm00020ab142180, Zm00020ab201940, Zm00020ab270200, Zm00020ab336350, Zm00020ab358270, Zm00020ab378030, Zm00020ab044970, Zm00020ab410170

Identifier: PWY-2161B-PMN
Pathway class: Folate Biosynthesis
Linked pathways: tetrahydrofolate biosynthesis II

Summary (from the reference record of this pathway):
General background: Folates represent key compounds involved in one-carbon metabolism including the biosynthesis of methionine, purines, thymidylate and panthotenate [PMID 11337394]. In general, tetrahydrofolates have a γ-linked polyglutamyl tail with up to seven residues linked to the first glutamate which are subject to ongoing synthesis and turnover [PMID 11960743]. The polyglutamyl tail has been discussed as critical pre-condition for enzyme activity; whereas in contrast to that most carriers prefer monoglutamates [PMID 11310973] About the pathway: There are two enzymes involved in this pathway, the folylpolyglutamate synthase that catalyzes the conversion of folates to polyglutamates and the γ-glutamyl hydrolase (also referred to as pteroyl-γ-glutamyl hydrolase that catalyzes the opposite reaction. Both folypolylglutamate synthase and γ-glutamyl hydrolase exist in Arabidopsis as small gene families. Three cDNA's encoded for folylpolyglutamate synthetase activity (FPGS) but did not exhibit any dihydrofolate synthetase activity (DHFS). The FPGS in generating the polyglutamylated isoforms prevent the transport of unconjugated tetrahydrofolates and process their cell-compartment-dependent biosynthesis [PMID 11752472]. The γ-glutamyl hydrolase has been shown to exist in Arabidopsis in a small family of genes that are tandemly arranged on chromosome 1. Two out of those three genes encoding for the hydrolase have been recombinant expressed and partially characterized in E. coli. They differ in terms of their cleavage pattern indicating that they may complement each other in hydrolyzing the polyglutamyl tail in vivo [PMID 15961386]. It is also interesting to notice the finding that folate deglutamylation may occur extracellularly in plants although the physiological meaning remains to be determined [PMID 8912628].
